AGORA2 Vitreoscilla massiliensis CSUR P2036: Glyoxylate and dicarboxylate metabolism
Organism: Vitreoscilla massiliensis CSUR P2036
11 reactions and 22 genes.

- (R)-3-hydroxybutanoyl-CoA(4-) + NADP+ <-> Acetoacetyl-CoA + H+ + NADPH in the cytosol. (R)-3-Hydroxybutanoyl-CoA:NADP+ oxidoreductase, encoded by BN3003_RS15315. MetaNetX MNXR11014.
- Oxidized ferredoxin + 2 L-glutamate <-> 2-Oxoglutarate + Reduced ferredoxin + L-glutamine in the cytosol. glu-L[c]:ferredoxin oxidoreductase (transaminating) (EC 1.4.7.1), encoded by BN3003_RS06805. MetaNetX MNXR35431.
- CoA + H+ + L-malate <-> Acetyl-CoA + glyoxylate + H2O in the cytosol. Glyoxylate synthase, reversible (EC 2.3.3.9), encoded by BN3003_RS08600. MetaNetX MNXR3388.
- glyoxylate + H2O + NAD+ -> 2 H+ + NADH + oxalate(2-) in the cytosol. Glyoxylate Oxidase, encoded by BN3003_RS00865 or BN3003_RS16760 or BN3003_RS15890 or BN3003_RS04735 or BN3003_RS02415 or BN3003_RS10895 or BN3003_RS04890 or BN3003_RS12295 or BN3003_RS00415 or BN3003_RS01305 or BN3003_RS04660. MetaNetX MNXR100304.
- 2-phosphonatoglycolate(3-) + H2O -> glycolate + phosphate in the cytosol. Phosphoglycolate Phosphatase (EC 3.1.3.18), encoded by BN3003_RS06820 or BN3003_RS12840 or BN3003_RS12840 or BN3003_RS01860. MetaNetX MNXR4193.
- glycolate + O2 -> glyoxylate + Hydrogen peroxide in the cytosol. Glycolate oxidase (EC 1.1.3.15), encoded by BN3003_RS17205. Rhea 25314; KEGG R00475; MetaNetX MNXR100338.
- glycolate + Ubiquinone-8 -> glyoxylate + Ubiquinol-8 in the cytosol. Glycolate oxidase (EC 1.1.3.15), encoded by BN3003_RS17210 and BN3003_RS17215 and BN3003_RS17205. MetaNetX MNXR55600.
- glycolate + Menaquinone 8 -> glyoxylate + Menaquinol 8 in the cytosol. Glycolate oxidase (EC 1.1.3.15), encoded by BN3003_RS17215 and BN3003_RS17205 and BN3003_RS17210. MetaNetX MNXR69173.
- 2-Demethylmenaquinone 8 + glycolate -> 2-Demethylmenaquinol 8 + glyoxylate in the cytosol. Glycolate oxidase (EC 1.1.3.15), encoded by BN3003_RS17210 and BN3003_RS17215 and BN3003_RS17205. MetaNetX MNXR69174.
- H+ + L-tartrate <-> CO2 + D-glycerate in the cytosol. (R,R)-tartrate carboxy-lyase (D-glycerate-forming) (EC 4.1.1.73), encoded by BN3003_RS09295. MetaNetX MNXR93735.
- ATP + D-glycerate -> D-Glycerate 2-phosphate + ADP + H+ in the cytosol. Glycerate Kinase (EC 2.7.1.165, 2.7.1.31), encoded by BN3003_RS14625. KEGG R08572; MetaNetX MNXR100329.